Mismatch repair - Capnocytophaga sputigena
KEGG pathway cspu03430
Organism: Capnocytophaga sputigena (Prokaryotes > Bacteria > Bacteroidota > Capnocytophaga)
Projected from a reference pathway through KEGG orthologs, so not all of it need apply to this organism.
Only part of this genome's gene assignments is listed here.
Class: Genetic Information Processing > Replication and repair

DNA mismatch repair (MMR) is a highly conserved biological pathway that plays a key role in maintaining genomic stability. MMR corrects DNA mismatches generated during DNA replication, thereby preventing mutations from becoming permanent in dividing cells. MMR also suppresses homologous recombination and was recently shown to play a role in DNA damage signaling. Defects in MMR are associated with genome-wide instability, predisposition to certain types of cancer including HNPCC, resistance to certain chemotherapeutic agents, and abnormalities in meiosis and sterility in mammalian systems. The Escherichia coli MMR pathway has been extensively studied and is well characterized. In E. coli, the mismatch-activated MutS-MutL-ATP complex licenses MutH to incise the nearest unmethylated GATC sequence. UvrD and an exonuclease generate a gap. This gap is filled by pol III and DNA ligase. The GATC sites are then methylated by Dam. Several human MMR proteins have been identified based on their homology to E. coli MMR proteins. These include human homologs of MutS and MutL. Although E. coli MutS and MutL proteins are homodimers, human MutS and MutL homologs are heterodimers. The role of hemimethylated dGATC sites as a signal for strand discrimination is not conserved from E. coli to human. Human MMR is presumed to be nick-directed in vivo, and is thought to discriminate daughter and template strands using a strand-specific nick.

Genes
CGC55_00455: DNA ligase (NAD(+)) LigA [K01972; EC 6.5.1.2]
CGC55_12575: DNA polymerase III subunit alpha [K02337; EC 2.7.7.7]
dnaN (CGC55_13365): DNA polymerase III subunit beta [K02338; EC 2.7.7.7]
holA (CGC55_11755): DNA polymerase III subunit delta [K02340; EC 2.7.7.7]
CGC55_09790: DNA polymerase III subunit delta' [K02341; EC 2.7.7.7]
CGC55_00520: DNA polymerase III subunit epsilon [K02342; EC 2.7.7.7]
CGC55_01705: exonuclease [K02342; EC 2.7.7.7]
CGC55_09225: DNA polymerase III subunit epsilon [K02342; EC 2.7.7.7]
CGC55_01500: DNA polymerase III, subunit gamma and tau [K02343; EC 2.7.7.7]
CGC55_07650: single-stranded DNA-binding protein [K03111]
CGC55_10185: DUF3127 domain-containing protein [K03111]
CGC55_07160: DNA mismatch repair protein MutS [K03555]
CGC55_13525: DNA mismatch repair protein MutL [K03572]
CGC55_01450: ATP-dependent DNA helicase [K03657; EC 5.6.2.4]
CGC55_02970: methyltransferase [K06223; EC 2.1.1.72]
CGC55_07220: modification methylase [K06223; EC 2.1.1.72]
CGC55_13880: methyltransferase [K06223; EC 2.1.1.72]
CGC55_00095: DNA mismatch repair protein MutS [K07456]
recJ (CGC55_05880): single-stranded-DNA-specific exonuclease RecJ [K07462; EC 3.1.-.-]
